AP1S3: predicted functional interactions
Reactome functional interaction network. Organism: Homo sapiens.

- AP1S3 has a predicted functional interaction (classifier score) with AFTPH (0.89), AP1G2 (0.98), AP1S2 (0.93), AP2B1 (0.92), AP2M1 (0.92), HEATR5B (0.89).